Biotin metabolism - Dendroctonus ponderosae (mountain pine beetle)
KEGG pathway dpa00780
Organism: Dendroctonus ponderosae (mountain pine beetle) (Eukaryotes > Animals > Insects > Coleoptera)
Derived from the reference map by orthology, which does not show that the pathway is active here.
Class: Metabolism > Metabolism of cofactors and vitamins

[Reactions]
Malonyl-[acp] methyl ester => 3-Ketoglutaryl-[acp] methyl ester. Malonyl-[acp] methyl ester + Malonyl-[acyl-carrier protein] <=> 3-Ketoglutaryl-[acp] methyl ester + CO2 + Acyl-carrier protein (R10115, EC 2.3.1.179). Catalysed by 3-oxoacyl-[acyl-carrier-protein] synthase II: 109543268.
Glutaryl-[acp] methyl ester => 3-Ketopimeloyl-[acp] methyl ester. Glutaryl-[acp] methyl ester + Malonyl-[acyl-carrier protein] <=> 3-Ketopimeloyl-[acp] methyl ester + CO2 + Acyl-carrier protein (R10119, EC 2.3.1.179). Catalysed by 3-oxoacyl-[acyl-carrier-protein] synthase II: 109543268.
Biotin => Biotinyl-5'-AMP. ATP + Biotin <=> Diphosphate + Biotinyl-5'-AMP (R01074, EC 6.3.4.10, 6.3.4.11, 6.3.4.15, 6.3.4.9). Catalysed by biotin---protein ligase: Hcs (109541261).
Biotinyl-5'-AMP => Holo-[carboxylase]. Biotinyl-5'-AMP + Apo-[carboxylase] <=> AMP + Holo-[carboxylase] (R05145, EC 6.3.4.10, 6.3.4.11, 6.3.4.15, 6.3.4.9). Catalysed by biotin---protein ligase: Hcs.
